Complex: Predicted complex CCDC106-DENND10-FBXO39-ZBTB47
Organism: Homo sapiens
Complex Portal accession: CPX-20062

Components:
1. FBXO39 (F-box only protein 39, UniProt Q8N4B4)
2. DENND10 (DENN domain-containing protein 10, UniProt Q8TCE6)
3. CCDC106 (Coiled-coil domain-containing protein 106, UniProt Q9BWC9)
4. ZBTB47 (Zinc finger and BTB domain-containing protein 47, UniProt Q9UFB7)

hu.MAP: huMAP3_11422.1
Evidence: machine learning method evidence used in automatic assertion (ECO:0008004)